# Tryptophan metabolism - Enterococcus dispar
KEGG pathway eds00380
Organism: Enterococcus dispar (Prokaryotes > Bacteria > Bacilli > Enterococcus)
Genes are placed on KEGG's reference pathway by orthology. The organism may not use every step.
Class: Metabolism > Amino acid metabolism

Reactions
* Indole-3-acetaldehyde => Indole-3-acetate. Indole-3-acetaldehyde + NAD+ + H2O <=> Indole-3-acetate + NADH + H+ (R02678, EC 1.2.1.3). Catalysed by aldehyde dehydrogenase (NAD+): PML78_08700.
* (Indol-3-yl)acetamide => Indole-3-acetate. (Indol-3-yl)acetamide + H2O <=> Indole-3-acetate + Ammonia (R03096, EC 3.5.1.4). Catalysed by amidase: PML78_11540.
* 2-Oxoadipate => Glutaryl-CoA. 2-Oxoadipate + CoA + NAD+ <=> Glutaryl-CoA + CO2 + NADH + H+ (R01933, EC 1.2.1.-). Catalysed by dihydrolipoyl dehydrogenase: lpdA (PML78_00095).
* 5-Hydroxyindoleacetaldehyde => 5-Hydroxyindoleacetate. 5-Hydroxyindoleacetaldehyde + NAD+ + H2O <=> 5-Hydroxyindoleacetate + H+ + NADH (R04903, EC 1.2.1.3). Catalysed by aldehyde dehydrogenase (NAD+): PML78_08700.
